Organism: Acer truncatum
Source: MapMan bin assignment (PLAZA 5.0)

Genes assigned to this bin (8):
Atru.chr6.2724, Atru.chr4.1599, Atru.chr3.2804, Atru.chr1.2008, Atru.chr6.759, Atru.chr7.1939, Atru.chr13.1799, Atru.chr13.1860

MapMan bin: Solute transport > carrier-mediated transport > DMT superfamily > solute transporter (NIPA)
Identifier: 24.2.1.4
Parent bin: Solute transport > carrier-mediated transport > DMT superfamily
